Organism: Setaria italica
Source: MapMan bin assignment (PLAZA 5.0)

Genes assigned to this bin (1):
- Seita.2G416500

MapMan bin: Vesicle trafficking > ER export trafficking > Coat protein II (COPII) coatomer machinery > coat protein complex > scaffolding component Sec31
Identifier: 22.1.1.1.2
Parent bin: Vesicle trafficking > ER export trafficking > Coat protein II (COPII) coatomer machinery > coat protein complex
